# Purine metabolism - Rhizobium phaseoli
KEGG pathway rpha00230
Organism: Rhizobium phaseoli (Prokaryotes > Bacteria > Alphaproteobacteria > Rhizobium)
Genes are placed on KEGG's reference pathway by orthology. The organism may not use every step.
Class: Metabolism > Nucleotide metabolism

De novo purine biosynthesis, PRPP + glutamine => IMP (module M00048, complete in this genome):
1. 5-Phospho-alpha-D-ribose 1-diphosphate + L-Glutamine => 5-Phosphoribosylamine. 5-Phosphoribosylamine + Diphosphate + L-Glutamate <=> L-Glutamine + 5-Phospho-alpha-D-ribose 1-diphosphate + H2O (R01072, EC 2.4.2.14). Catalysed by amidophosphoribosyltransferase: purF (AMC79_CH01458).
2. 5-Phosphoribosylamine => 5'-Phosphoribosylglycinamide. ATP + 5-Phosphoribosylamine + Glycine <=> ADP + Orthophosphate + 5'-Phosphoribosylglycinamide (R04144, EC 6.3.4.13). Catalysed by phosphoribosylamine---glycine ligase: purD (AMC79_CH00915).
3. 5'-Phosphoribosylglycinamide => 5'-Phosphoribosyl-N-formylglycinamide. 10-Formyltetrahydrofolate + 5'-Phosphoribosylglycinamide <=> Tetrahydrofolate + 5'-Phosphoribosyl-N-formylglycinamide (R04325, EC 2.1.2.2). Catalysed by phosphoribosylglycinamide formyltransferase 1: purN (AMC79_CH01507).
4. 5'-Phosphoribosyl-N-formylglycinamide => 2-(Formamido)-N1-(5'-phosphoribosyl)acetamidine. ATP + 5'-Phosphoribosyl-N-formylglycinamide + L-Glutamine + H2O <=> ADP + Orthophosphate + 2-(Formamido)-N1-(5'-phosphoribosyl)acetamidine + L-Glutamate (R04463, EC 6.3.5.3). Catalysed by phosphoribosylformylglycinamidine synthase subunit PurS: purS (AMC79_CH02420); phosphoribosylformylglycinamidine synthase subunit PurQ / glutaminase: purQ (AMC79_CH02422); phosphoribosylformylglycinamidine synthase subunit PurL: purL (AMC79_CH02427).
5. 2-(Formamido)-N1-(5'-phosphoribosyl)acetamidine => Aminoimidazole ribotide. ATP + 2-(Formamido)-N1-(5'-phosphoribosyl)acetamidine <=> ADP + Orthophosphate + Aminoimidazole ribotide (R04208, EC 6.3.3.1). Catalysed by phosphoribosylformylglycinamidine cyclo-ligase: purM (AMC79_CH01508).
6. Aminoimidazole ribotide => 5-Carboxyamino-1-(5-phospho-D-ribosyl)imidazole. ATP + Aminoimidazole ribotide + HCO3- <=> ADP + Orthophosphate + 5-Carboxyamino-1-(5-phospho-D-ribosyl)imidazole (R07404, EC 6.3.4.18). Catalysed by 5-(carboxyamino)imidazole ribonucleotide synthase: purK (AMC79_CH03706).
7. 5-Carboxyamino-1-(5-phospho-D-ribosyl)imidazole <=> 1-(5-Phospho-D-ribosyl)-5-amino-4-imidazolecarboxylate (R07405, EC 5.4.99.18). Catalysed by 5-(carboxyamino)imidazole ribonucleotide mutase: purE (AMC79_CH03705).
8. 1-(5-Phospho-D-ribosyl)-5-amino-4-imidazolecarboxylate <=> 1-(5'-Phosphoribosyl)-5-amino-4-(N-succinocarboxamide)-imidazole. ATP + 1-(5-Phospho-D-ribosyl)-5-amino-4-imidazolecarboxylate + L-Aspartate <=> ADP + Orthophosphate + 1-(5'-Phosphoribosyl)-5-amino-4-(N-succinocarboxamide)-imidazole (R04591, EC 6.3.2.6). Catalysed by phosphoribosylaminoimidazole-succinocarboxamide synthase: purC-2 (AMC79_CH03574), purC-1 (AMC79_CH02419).
9. 1-(5'-Phosphoribosyl)-5-amino-4-(N-succinocarboxamide)-imidazole <=> 1-(5'-Phosphoribosyl)-5-amino-4-imidazolecarboxamide. 1-(5'-Phosphoribosyl)-5-amino-4-(N-succinocarboxamide)-imidazole <=> Fumarate + 1-(5'-Phosphoribosyl)-5-amino-4-imidazolecarboxamide (R04559, EC 4.3.2.2). Catalysed by adenylosuccinate lyase: purB (AMC79_CH02413).
10. 1-(5'-Phosphoribosyl)-5-amino-4-imidazolecarboxamide => 1-(5'-Phosphoribosyl)-5-formamido-4-imidazolecarboxamide. 10-Formyltetrahydrofolate + 1-(5'-Phosphoribosyl)-5-amino-4-imidazolecarboxamide <=> Tetrahydrofolate + 1-(5'-Phosphoribosyl)-5-formamido-4-imidazolecarboxamide (R04560, EC 2.1.2.3). Catalysed by phosphoribosylaminoimidazolecarboxamide formyltransferase / IMP cyclohydrolase: purH (AMC79_CH04330).
11. 1-(5'-Phosphoribosyl)-5-formamido-4-imidazolecarboxamide <=> IMP. IMP + H2O <=> 1-(5'-Phosphoribosyl)-5-formamido-4-imidazolecarboxamide (R01127, EC 3.5.4.10). Catalysed by phosphoribosylaminoimidazolecarboxamide formyltransferase / IMP cyclohydrolase: purH.

Adenine ribonucleotide degradation, AMP => Urate (module M00958, complete in this genome):
1. AMP => IMP. Reaction R00181. No gene is listed for this step.
2. IMP => Inosine. IMP + H2O <=> Inosine + Orthophosphate (R01126, EC 3.1.3.5). Catalysed by 5'/3'-nucleotidase: surE-1 (AMC79_CH01954), surE-2 (AMC79_PD00739); 5'-nucleotidase / UDP-sugar diphosphatase: AMC79_CH03732.
3. From the substrate of step 1: AMP => Adenosine. AMP + H2O <=> Adenosine + Orthophosphate (R00183, EC 3.1.3.5). Catalysed by 5'/3'-nucleotidase: surE-1, surE-2; 5'-nucleotidase / UDP-sugar diphosphatase: AMC79_CH03732.
4. Adenosine => Inosine. Adenosine + H2O <=> Inosine + Ammonia (R01560, EC 3.5.4.4). Catalysed by adenosine deaminase: AMC79_CH00247; purine-nucleoside/S-methyl-5'-thioadenosine phosphorylase / adenosine deaminase: AMC79_CH03179.
5. Inosine <=> Hypoxanthine. Inosine + Orthophosphate <=> Hypoxanthine + alpha-D-Ribose 1-phosphate (R01863, EC 2.4.2.1). Catalysed by purine-nucleoside phosphorylase: deoD (AMC79_CH00242); purine-nucleoside/S-methyl-5'-thioadenosine phosphorylase / adenosine deaminase: AMC79_CH03179.
6. Hypoxanthine => Xanthine. Hypoxanthine + NAD+ + H2O <=> Xanthine + NADH + H+ (R01768, EC 1.17.1.4). Catalysed by xanthine dehydrogenase small subunit: xdhA (AMC79_CH03287); xanthine dehydrogenase large subunit: xdhB (AMC79_CH03288).
7. Xanthine => Urate. Xanthine + NAD+ + H2O <=> Urate + NADH + H+ (R02103, EC 1.17.1.4). Catalysed by xanthine dehydrogenase small subunit: xdhA; xanthine dehydrogenase large subunit: xdhB.

Guanine ribonucleotide biosynthesis, IMP => GDP,GTP (module M00050, complete in this genome):
1. IMP => Xanthosine 5'-phosphate. IMP + NAD+ + H2O <=> Xanthosine 5'-phosphate + NADH + H+ (R01130, EC 1.1.1.205). Catalysed by IMP dehydrogenase: guaB (AMC79_CH00819).
2. Xanthosine 5'-phosphate => GMP. ATP + Xanthosine 5'-phosphate + Ammonia <=> AMP + Diphosphate + GMP (R01230, EC 6.3.5.2). Catalysed by GMP synthase (glutamine-hydrolysing): guaA (AMC79_CH00337), AMC79_CH04127. Alternatively: ATP + Xanthosine 5'-phosphate + L-Glutamine + H2O <=> AMP + Diphosphate + GMP + L-Glutamate (R01231, EC 6.3.5.2). Catalysed by GMP synthase (glutamine-hydrolysing): guaA, AMC79_CH04127.
3. GMP <=> GDP. ATP + GMP <=> ADP + GDP (R00332, EC 2.7.4.8). Catalysed by guanylate kinase: gmk (AMC79_CH01475).
4. GDP <=> GTP. ATP + GDP <=> ADP + GTP (R00330, EC 2.7.4.6). Catalysed by nucleoside-diphosphate kinase: ndk (AMC79_CH01492).

Adenine ribonucleotide biosynthesis, IMP => ADP,ATP (module M00049, complete in this genome):
1. IMP => N6-(1,2-Dicarboxyethyl)-AMP. GTP + IMP + L-Aspartate <=> GDP + Orthophosphate + N6-(1,2-Dicarboxyethyl)-AMP (R01135, EC 6.3.4.4). Catalysed by adenylosuccinate synthase: AMC79_CH04139, purA (AMC79_CH03506).
2. N6-(1,2-Dicarboxyethyl)-AMP => AMP. N6-(1,2-Dicarboxyethyl)-AMP <=> Fumarate + AMP (R01083, EC 4.3.2.2). Catalysed by adenylosuccinate lyase: purB.
3. AMP <=> ADP. ATP + AMP <=> 2 ADP (R00127, EC 2.7.4.3). Catalysed by adenylate kinase: adk (AMC79_CH01740).
4. ADP <=> ATP. ATP + NDP <=> ADP + Nucleoside triphosphate (R00331, EC 2.7.4.6). Catalysed by nucleoside-diphosphate kinase: ndk.

Deoxyribonucleotide biosynthesis, ADP/GDP/CDP/UDP => dATP/dGTP/dCTP/dUTP (module M00053, complete in this genome):
1. ADP => dADP. dADP + Thioredoxin disulfide + H2O <=> Thioredoxin + ADP (R02017, EC 1.17.4.1). Catalysed by ribonucleoside-diphosphate reductase alpha chain: nrdJ (AMC79_CH01878), nrdE (AMC79_CH03919); ribonucleoside-diphosphate reductase beta chain: nrdF (AMC79_CH03918).
2. dADP <=> dATP. ATP + dADP <=> ADP + dATP (R01137, EC 2.7.4.6). Catalysed by nucleoside-diphosphate kinase: ndk.
3. New starting compound: GDP => dGDP. dGDP + Thioredoxin disulfide + H2O <=> GDP + Thioredoxin (R02019, EC 1.17.4.1). Catalysed by ribonucleoside-diphosphate reductase alpha chain: nrdJ, nrdE; ribonucleoside-diphosphate reductase beta chain: nrdF.
4. dGDP <=> dGTP. ATP + dGDP <=> ADP + dGTP (R01857, EC 2.7.4.6). Catalysed by nucleoside-diphosphate kinase: ndk.
5. New starting compound: CDP => dCDP. dCDP + Thioredoxin disulfide + H2O <=> Thioredoxin + CDP (R02024, EC 1.17.4.1). Catalysed by ribonucleoside-diphosphate reductase alpha chain: nrdJ, nrdE; ribonucleoside-diphosphate reductase beta chain: nrdF.
6. dCDP => dCTP. ATP + dCDP <=> ADP + dCTP (R02326, EC 2.7.4.6). Catalysed by nucleoside-diphosphate kinase: ndk.
7. New starting compound: UDP => dUDP. dUDP + Thioredoxin disulfide + H2O <=> Thioredoxin + UDP (R02018, EC 1.17.4.1). Catalysed by ribonucleoside-diphosphate reductase alpha chain: nrdJ, nrdE; ribonucleoside-diphosphate reductase beta chain: nrdF.
8. dUDP => dUTP. ATP + dUDP <=> ADP + dUTP (R02331, EC 2.7.4.6). Catalysed by nucleoside-diphosphate kinase: ndk.

Guanine ribonucleotide degradation, GMP => Urate (module M00959, complete in this genome):
1. GMP => Guanosine. GMP + H2O <=> Guanosine + Orthophosphate (R01227, EC 3.1.3.5). Catalysed by 5'/3'-nucleotidase: surE-1, surE-2; 5'-nucleotidase / UDP-sugar diphosphatase: AMC79_CH03732.
2. Guanosine <=> Guanine. Guanosine + Orthophosphate <=> Guanine + alpha-D-Ribose 1-phosphate (R02147, EC 2.4.2.1). Catalysed by purine-nucleoside phosphorylase: deoD; purine-nucleoside/S-methyl-5'-thioadenosine phosphorylase / adenosine deaminase: AMC79_CH03179.
3. Guanine => Xanthine. Guanine + H2O <=> Xanthine + Ammonia (R01676, EC 3.5.4.3). Catalysed by guanine deaminase: guaD (AMC79_CH03295).
4. Xanthine => Urate. Reaction R02103 (xdhA, xdhB), as in step 7 of module M00958.

Further reactions:
  5-Hydroxyisourate => 5-Hydroxy-2-oxo-4-ureido-2,5-dihydro-1H-imidazole-5-carboxylate. 5-Hydroxyisourate + H2O <=> 5-Hydroxy-2-oxo-4-ureido-2,5-dihydro-1H-imidazole-5-carboxylate (R06601, EC 3.5.2.17). Catalysed by 5-hydroxyisourate hydrolase: AMC79_CH03307.
  (S)-Allantoin <=> Allantoate. (S)-Allantoin + H2O <=> Allantoate (R02425, EC 3.5.2.5). Catalysed by allantoinase: AMC79_CH00392; allantoinase: AMC79_CH03311.
  D-Ribose 5-phosphate => 5-Phospho-alpha-D-ribose 1-diphosphate. ATP + D-Ribose 5-phosphate <=> AMP + 5-Phospho-alpha-D-ribose 1-diphosphate (R01049, EC 2.7.6.1). Catalysed by ribose-phosphate pyrophosphokinase: prs (AMC79_CH03182).
  1-(5'-Phosphoribosyl)-5-amino-4-imidazolecarboxamide <=> 5-Amino-4-imidazolecarboxyamide. 1-(5'-Phosphoribosyl)-5-amino-4-imidazolecarboxamide + Diphosphate <=> 5-Amino-4-imidazolecarboxyamide + 5-Phospho-alpha-D-ribose 1-diphosphate (R04378, EC 2.4.2.7). Catalysed by adenine phosphoribosyltransferase: apt (AMC79_CH03195).
  AMP => Adenine. AMP + H2O <=> Adenine + D-Ribose 5-phosphate (R00182, EC 3.2.2.4). Catalysed by AMP nucleosidase: amn (AMC79_CH01380).
  Adenine => Hypoxanthine. Adenine + H2O <=> Hypoxanthine + Ammonia (R01244, EC 3.5.4.2). Catalysed by adenine deaminase: ade-2 (AMC79_CH03585), ade-1 (AMC79_CH03254).
  Hypoxanthine => IMP. IMP + Diphosphate <=> Hypoxanthine + 5-Phospho-alpha-D-ribose 1-diphosphate (R01132, EC 2.4.2.8). Catalysed by hypoxanthine phosphoribosyltransferase: hpt (AMC79_CH04005).
  Adenine <=> Deoxyadenosine. Deoxyadenosine + Orthophosphate <=> Adenine + 2-Deoxy-D-ribose 1-phosphate (R02557, EC 2.4.2.1). Catalysed by purine-nucleoside phosphorylase: deoD.
  dAMP <=> dADP. ATP + dAMP <=> ADP + dADP (R01547, EC 2.7.4.3). Catalysed by adenylate kinase: adk.
  dAMP <=> Deoxyadenosine. dAMP + H2O <=> Deoxyadenosine + Orthophosphate (R02088, EC 3.1.3.5, 3.1.3.89). Catalysed by 5'/3'-nucleotidase: surE-1, surE-2; 5'-nucleotidase: AMC79_CH01429; 5'-nucleotidase / UDP-sugar diphosphatase: AMC79_CH03732.
  Deoxyadenosine => Deoxyinosine. Deoxyadenosine + H2O <=> Deoxyinosine + Ammonia (R02556, EC 3.5.4.4). Catalysed by adenosine deaminase: AMC79_CH00247.
  Deoxyinosine <=> Hypoxanthine. Deoxyinosine + Orthophosphate <=> Hypoxanthine + 2-Deoxy-D-ribose 1-phosphate (R02748, EC 2.4.2.1). Catalysed by purine-nucleoside phosphorylase: deoD.
  AMP <=> Adenine. AMP + Diphosphate <=> Adenine + 5-Phospho-alpha-D-ribose 1-diphosphate (R00190, EC 2.4.2.7). Catalysed by adenine phosphoribosyltransferase: apt.
  Adenosine <=> Adenine. Adenosine + Orthophosphate <=> Adenine + alpha-D-Ribose 1-phosphate (R01561, EC 2.4.2.1). Catalysed by purine-nucleoside phosphorylase: deoD; purine-nucleoside/S-methyl-5'-thioadenosine phosphorylase / adenosine deaminase: AMC79_CH03179.
  Xanthine => Xanthosine 5'-phosphate. Xanthosine 5'-phosphate + Diphosphate <=> Xanthine + 5-Phospho-alpha-D-ribose 1-diphosphate (R02142, EC 2.4.2.22, 2.4.2.8). Catalysed by hypoxanthine phosphoribosyltransferase: hpt; xanthine phosphoribosyltransferase: gpt (AMC79_CH01880).
  Xanthosine 5'-phosphate => Xanthosine. Xanthosine 5'-phosphate + H2O <=> Xanthosine + Orthophosphate (R02719, EC 3.1.3.5). Catalysed by 5'/3'-nucleotidase: surE-1, surE-2; 5'-nucleotidase / UDP-sugar diphosphatase: AMC79_CH03732.
  Xanthosine <=> Xanthine. Xanthosine + Orthophosphate <=> Xanthine + alpha-D-Ribose 1-phosphate (R02297, EC 2.4.2.1). Catalysed by purine-nucleoside phosphorylase: deoD.
  (S)-Allantoin <=> (R)(-)-Allantoin (R03925, EC 5.1.99.3). Catalysed by allantoin racemase: AMC79_CH03075.
  (S)-Ureidoglycine => (S)-Ureidoglycolate. (S)-Ureidoglycine + H2O <=> (S)-Ureidoglycolate + Ammonia (R05554, EC 3.5.3.26). Catalysed by (S)-ureidoglycine aminohydrolase: AMC79_PB00279.
  (S)-Ureidoglycolate <=> Urea + Glyoxylate. (S)-Ureidoglycolate <=> Glyoxylate + Urea (R00776, EC 4.3.2.3). Catalysed by ureidoglycolate lyase: allA (AMC79_CH03308).
  Urea => HCO3- + Ammonia. Urea + 2 H2O <=> HCO3- + 2 Ammonia (R13420, EC 3.5.1.5). Catalysed by urease subunit alpha: ureC (AMC79_CH03467); urease subunit beta: ureB (AMC79_CH03470); urease subunit gamma: ureA (AMC79_CH03472).
  Carbamoyl phosphate => HCO3- + Ammonia. ATP + Ammonia + HCO3- <=> ADP + Carbamoyl phosphate + H2O (R00150, EC 2.7.2.2). Catalysed by carbamate kinase: arcC (AMC79_CH00129).
  ATP => AMP. ATP + H2O <=> AMP + Diphosphate (R00087, EC 3.6.1.9). Catalysed by nucleoside triphosphate diphosphatase: mazG (AMC79_CH02147).
  ATP => 3',5'-Cyclic AMP. ATP <=> 3',5'-Cyclic AMP + Diphosphate (R00089, EC 4.6.1.1). Catalysed by adenylate cyclase: AMC79_CH02843, cya-1 (AMC79_CH01514), AMC79_CH02317, AMC79_CH03904, AMC79_CH03917, AMC79_CH01243, AMC79_CH02623, AMC79_PB00045, AMC79_PB00050, AMC79_PB00053, AMC79_CH02685, AMC79_CH03765, AMC79_CH03787, AMC79_CH03788, cya-3 (AMC79_PB00129), AMC79_PB00139, AMC79_CH00110, AMC79_CH02830, AMC79_CH02976, AMC79_CH02269.
  Guanine => GMP. GMP + Diphosphate <=> Guanine + 5-Phospho-alpha-D-ribose 1-diphosphate (R01229, EC 2.4.2.22, 2.4.2.8). Catalysed by hypoxanthine phosphoribosyltransferase: hpt; xanthine phosphoribosyltransferase: gpt.
  dGTP => dGMP. dGTP + H2O <=> dGMP + Diphosphate (R01855, EC 3.6.1.-). Catalysed by XTP/dITP diphosphohydrolase: AMC79_CH00402.
  dGMP <=> Deoxyguanosine. dGMP + H2O <=> Deoxyguanosine + Orthophosphate (R01968, EC 3.1.3.5, 3.1.3.89). Catalysed by 5'/3'-nucleotidase: surE-1, surE-2; 5'-nucleotidase: AMC79_CH01429; 5'-nucleotidase / UDP-sugar diphosphatase: AMC79_CH03732.
  dGMP <=> dGDP. ATP + dGMP <=> ADP + dGDP (R02090, EC 2.7.4.8). Catalysed by guanylate kinase: gmk.
  N6-Succino-2-amino-2'-deoxyadenylate => dZMP. N6-Succino-2-amino-2'-deoxyadenylate <=> dZMP + Fumarate (R12851, EC 4.3.2.2). Catalysed by adenylosuccinate lyase: purB.
  dZMP => dZDP. dZMP + ATP <=> dZDP + ADP (R12852, EC 2.7.4.8). Catalysed by guanylate kinase: gmk.
  dZDP => dZTP. dZDP + ATP <=> dZTP + ADP (R12853, EC 2.7.4.6). Catalysed by nucleoside-diphosphate kinase: ndk.
  Deoxyguanosine <=> Guanine. Deoxyguanosine + Orthophosphate <=> Guanine + 2-Deoxy-D-ribose 1-phosphate (R01969, EC 2.4.2.1). Catalysed by purine-nucleoside phosphorylase: deoD.
  dGTP => Deoxyguanosine. dGTP + H2O <=> Deoxyguanosine + Triphosphate (R01856, EC 3.1.5.1). Catalysed by dGTPase: AMC79_CH01944.
  GTP => GMP. GTP + H2O <=> GMP + Diphosphate (R00426, EC 3.6.1.9). Catalysed by nucleoside triphosphate diphosphatase: mazG.
  GTP => Guanosine 3'-diphosphate 5'-triphosphate. ATP + GTP <=> AMP + Guanosine 3'-diphosphate 5'-triphosphate (R00429, EC 2.7.6.5). Catalysed by GTP diphosphokinase / guanosine-3',5'-bis(diphosphate) 3'-diphosphatase: relA (AMC79_CH01411).
  Guanosine 3'-diphosphate 5'-triphosphate <=> Guanosine 3',5'-bis(diphosphate). Guanosine 3'-diphosphate 5'-triphosphate + H2O <=> Guanosine 3',5'-bis(diphosphate) + Orthophosphate (R03409, EC 3.6.1.11, 3.6.1.40). Catalysed by exopolyphosphatase / guanosine-5'-triphosphate,3'-diphosphate pyrophosphatase: AMC79_CH00814, AMC79_CH01512.
  Guanosine 3',5'-bis(diphosphate) <=> GDP. Guanosine 3',5'-bis(diphosphate) + H2O <=> GDP + Diphosphate (R00336, EC 3.1.7.2). Catalysed by GTP diphosphokinase / guanosine-3',5'-bis(diphosphate) 3'-diphosphatase: relA.
  GTP => 3',5'-Cyclic GMP. GTP <=> 3',5'-Cyclic GMP + Diphosphate (R00434, EC 4.6.1.1). Catalysed by adenylate cyclase: AMC79_CH02843, cya-1, AMC79_CH02317, AMC79_CH03904, AMC79_CH03917, AMC79_CH01243, AMC79_CH02623, AMC79_PB00045, AMC79_PB00050, AMC79_PB00053, AMC79_CH02685, AMC79_CH03765, AMC79_CH03787, AMC79_CH03788, cya-3, AMC79_PB00139, AMC79_CH00110, AMC79_CH02830, AMC79_CH02976, AMC79_CH02269.
  IDP <=> ITP. ATP + IDP <=> ADP + ITP (R00722, EC 2.7.4.6). Catalysed by nucleoside-diphosphate kinase: ndk.
  ITP => IMP. ITP + H2O <=> IMP + Diphosphate (R00720, EC 3.6.1.66). Catalysed by XTP/dITP diphosphohydrolase: AMC79_CH00402; nucleoside triphosphate diphosphatase: mazG.
  ADP-ribose => D-Ribose 5-phosphate. ADP-ribose + H2O <=> AMP + D-Ribose 5-phosphate (R01054, EC 3.6.1.13, 3.6.1.-). Catalysed by ADP-ribose diphosphatase: AMC79_CH00438.
  alpha-D-Ribose 1-phosphate <=> D-Ribose 5-phosphate (R01057, EC 5.4.2.2, 5.4.2.7). Catalysed by phosphoglucomutase: pgm (AMC79_CH03778); phosphopentomutase: deoB (AMC79_CH00248).
  XTP => Xanthosine 5'-phosphate. XTP + H2O <=> Xanthosine 5'-phosphate + Diphosphate (R02720, EC 3.6.1.66). Catalysed by XTP/dITP diphosphohydrolase: AMC79_CH00402.
  dIDP <=> dITP. ATP + dIDP <=> ADP + dITP (R03530, EC 2.7.4.6). Catalysed by nucleoside-diphosphate kinase: ndk.
  dITP => 2'-Deoxyinosine 5'-phosphate. dITP + H2O <=> 2'-Deoxyinosine 5'-phosphate + Diphosphate (R03531, EC 3.6.1.66). Catalysed by XTP/dITP diphosphohydrolase: AMC79_CH00402.
  2',3'-Cyclic AMP => 3'-AMP. 2',3'-Cyclic AMP + H2O <=> 3'-AMP (R03537, EC 3.1.4.16). Catalysed by 2',3'-cyclic-nucleotide 2'-phosphodiesterase / 3'-nucleotidase: cpdB (AMC79_CH01894); 2',3'-cyclic-nucleotide 2'-phosphodiesterase: AMC79_CH03635.
  3'-AMP => Adenosine. 3'-AMP + H2O <=> Adenosine + Orthophosphate (R01562, EC 3.1.3.6). Catalysed by 2',3'-cyclic-nucleotide 2'-phosphodiesterase / 3'-nucleotidase: cpdB; 5'/3'-nucleotidase: surE-1, surE-2.
  2',3'-Cyclic GMP => Guanosine 3'-phosphate. 2',3'-Cyclic GMP + H2O <=> Guanosine 3'-phosphate (R05135, EC 3.1.4.16). Catalysed by 2',3'-cyclic-nucleotide 2'-phosphodiesterase / 3'-nucleotidase: cpdB; 2',3'-cyclic-nucleotide 2'-phosphodiesterase: AMC79_CH03635.
  Guanosine 3'-phosphate => Guanosine. Guanosine 3'-phosphate + H2O <=> Guanosine + Orthophosphate (R02148, EC 3.1.3.6). Catalysed by 2',3'-cyclic-nucleotide 2'-phosphodiesterase / 3'-nucleotidase: cpdB; 5'/3'-nucleotidase: surE-1, surE-2.
  Sulfate => Adenylyl sulfate. ATP + Sulfate <=> Diphosphate + Adenylyl sulfate (R00529, EC 2.7.7.4). Catalysed by sulfate adenylyltransferase subunit 1: cysN (AMC79_CH01171); sulfate adenylyltransferase subunit 2: cysD (AMC79_CH01172).

Modules complete in this genome:
  De novo purine biosynthesis, PRPP + glutamine => IMP (M00048)
  Adenine ribonucleotide biosynthesis, IMP => ADP,ATP (M00049)
  Guanine ribonucleotide biosynthesis, IMP => GDP,GTP (M00050)
  Deoxyribonucleotide biosynthesis, ADP/GDP/CDP/UDP => dATP/dGTP/dCTP/dUTP (M00053)
  PRPP biosynthesis, ribose-5P => PRPP (M00005)
  Guanine ribonucleotide degradation, GMP => Urate (M00959)
  Adenine ribonucleotide degradation, AMP => Urate (M00958)
